A KEGG organism pathway
Organism: Petrocella atlantisensis (Prokaryotes > Bacteria > Clostridia > Petrocella)
Derived from the reference map by orthology, which does not show that the pathway is active here.

Reactions:
* NADP+ => NADPH. 6-Phospho-D-gluconate + NADP+ <=> D-Ribulose 5-phosphate + CO2 + NADPH + H+ (R01528, EC 1.1.1.44). Catalysed by 6-phosphogluconate dehydrogenase: gndA (PATL70BA_2077), yqeC (PATL70BA_3255).
* NADP+ => NADPH. beta-D-Glucose 6-phosphate + NADP+ <=> D-Glucono-1,5-lactone 6-phosphate + NADPH + H+ (R02736, EC 1.1.1.363, 1.1.1.49). Catalysed by glucose-6-phosphate 1-dehydrogenase: zwf (PATL70BA_3256).

This pathway is Glutathione metabolism - Petrocella atlantisensis.
KEGG pathway cbar00480
Class: Metabolism > Metabolism of other amino acids
